One subsystem of AGORA2 Lactobacillus gasseri ERR1204024, a genome-scale metabolic model of Lactobacillus gasseri ERR1204024, version 2.01: 8 reactions and 7 genes.
Reactions are grouped by the subsystem they have in other AGORA2 strains.

1. NAD Kinase, EC 2.7.1.23
   ATP + NAD+ => ADP + H+ + NADP+  (cytoplasm)
   Genes: ERR1204024.contigs.RAST.CDS.287
   Rhea 18632; KEGG R00104; MetaNetX MNXR101882

2. NAD kinase (dTTP), EC 2.7.1.23
   dTTP + NAD+ => dTDP + H+ + NADP+  (cytoplasm)
   Genes: ERR1204024.contigs.RAST.CDS.287
   MetaNetX MNXR94325

3. nicotinamidase, EC 3.5.1.19
   H2O + Nicotinamide => Nicotinate + Ammonium  (cytoplasm)
   Genes: ERR1204024.contigs.RAST.CDS.1569 or ERR1204024.contigs.RAST.CDS.1300
   MetaNetX MNXR83458

4. NAPRTase, EC 2.4.2.11
   H+ + Nicotinate + 5-Phospho-alpha-D-ribose 1-diphosphate => Nicotinate D-ribonucleotide + Diphosphate  (cytoplasm)
   Genes: ERR1204024.contigs.RAST.CDS.571
   MetaNetX MNXR101910

5. Nicotinate-Nucleotide Adenylyltransferase, EC 2.7.7.1, 2.7.7.18
   ATP + H+ + Nicotinate D-ribonucleotide => Deamino-NAD+ + Diphosphate  (cytoplasm)
   Genes: ERR1204024.contigs.RAST.CDS.337
   Rhea 22863; KEGG R03005; MetaNetX MNXR101978

6. NAD synthase (nh3), EC 6.3.1.5, 6.3.5.1
   ATP + Deamino-NAD+ + Ammonium => AMP + H+ + NAD+ + Diphosphate  (cytoplasm)
   Genes: ERR1204024.contigs.RAST.CDS.570
   Rhea 21191; KEGG R00189; MetaNetX MNXR101897

7. Nicotinate-nucleotide dimethylbenzimidazole phosphoribosyltransferase, EC 2.4.2.21
   5,6-Dimethylbenzimidazole + Nicotinate D-ribonucleotide => N1-(5-Phospho-alpha-D-ribosyl)-5,6-dimethylbenzimidazole + H+ + Nicotinate  (cytoplasm)
   MetaNetX MNXR3837

8. Nicotinate D-Ribonucleotide Phosphohydrolase, EC 3.1.3.-, 3.1.3.5
   H2O + Nicotinate D-ribonucleotide => Nicotinate D-ribonucleoside + phosphate  (cytoplasm)
   Genes: ERR1204024.contigs.RAST.CDS.1330
   Rhea 30938; KEGG R03346; MetaNetX MNXR102027

Genes: ERR1204024.contigs.RAST.CDS.287, ERR1204024.contigs.RAST.CDS.570, ERR1204024.contigs.RAST.CDS.571, ERR1204024.contigs.RAST.CDS.1569, ERR1204024.contigs.RAST.CDS.1300, ERR1204024.contigs.RAST.CDS.337, ERR1204024.contigs.RAST.CDS.1330

Subsystem: NAD metabolism